Organism: Roseinatronobacter ekhonensis. Proteins placed by automatic annotation (unreviewed entries).

Member: cytochrome-c oxidase (EC 7.1.1.9). Genes: ctaDII (ROE7235_00351, A0A3B0MRL5), fixN (ROE7235_02874, A0A3B0MZ86)
  4 Fe(II)-[cytochrome c] + O2 + 8 H(+)(in) = 4 Fe(III)-[cytochrome c] + 2 H2O + 4 H(+)(out) [RHEA:11436]
Other members. Genes: ccoP_2 (ROE7235_02871, A0A3B0MBS2)

Pathway: oxidative phosphorylation (energy metabolism) in Roseinatronobacter ekhonensis.
